# immunodeficiency 66

Organism: Mus musculus
Source: Rat Genome Database disease ontology annotations
Evidence codes: ISO sequence orthology

A primary immunodeficiency disease characterized by onset in infancy of recurrent bacterial infections and defective immune cell migration and chemotaxis primarily in neutrophils although other cell types may also be affected that has material basis in homozygous or compound heterozygous mutation in the MKL1 gene on chromosome 22q13.1-q13.2.

Genes annotated directly (1):
- Mrtfa (myocardin related transcription factor A): ISO from OMIM; ISO from ClinVar PMID:25741868

Identifier: DOID:0111998
Synonyms: IMD66; MRTFA-RELATED CONDITION
Parent terms: is a autosomal recessive disease; is a primary immunodeficiency disease
